L-arginine degradation via ADI pathway in Photobacterium indicum

Class: Amino-acid degradation. Proteins placed by automatic annotation (unreviewed entries).

Sub-pathway: carbamoyl phosphate from L-arginine
Step 1 of 2: arginine deiminase (EC 3.5.3.6). Genes: arcA (C9J47_22590, A0A2T3L3I8)
  L-arginine + H2O = L-citrulline + NH4(+) [RHEA:19597]
